Organism: Planococcus salinus. Proteins placed by automatic annotation (unreviewed entries).

Sub-pathway: IMP from 5-formamido-1-(5-phospho-D-ribosyl)imidazole-4-carboxamide
Step 1 of 1: IMP cyclohydrolase (EC 3.5.4.10); phosphoribosylaminoimidazolecarboxamide formyltransferase (EC 2.1.2.3). Genes: purH (EEX84_14610, A0A3M8P532)
  IMP + H2O = 5-formamido-1-(5-phospho-D-ribosyl)imidazole-4-carboxamide [RHEA:18445]
  (6R)-10-formyltetrahydrofolate + 5-amino-1-(5-phospho-beta-D-ribosyl)imidazole-4-carboxamide = 5-formamido-1-(5-phospho-D-ribosyl)imidazole-4-carboxamide + (6S)-5,6,7,8-tetrahydrofolate [RHEA:22192]

Sub-pathway: N(1)-(5-phospho-D-ribosyl)glycinamide from 5-phospho-alpha-D-ribose 1-diphosphate
Step 1 of 2: amidophosphoribosyltransferase (EC 2.4.2.14). Genes: purF (EEX84_14625, A0A3M8P449)
  5-phospho-beta-D-ribosylamine + L-glutamate + diphosphate = 5-phospho-alpha-D-ribose 1-diphosphate + L-glutamine + H2O [RHEA:14905]
Step 2 of 2: phosphoribosylamine--glycine ligase (EC 6.3.4.13). Genes: purD (EEX84_14605, A0A3M8P447)
  5-phospho-beta-D-ribosylamine + glycine + ATP = N(1)-(5-phospho-beta-D-ribosyl)glycinamide + ADP + phosphate + H(+) [RHEA:17453]

Sub-pathway: N(2)-formyl-N(1)-(5-phospho-D-ribosyl)glycinamide from N(1)-(5-phospho-D-ribosyl)glycinamide (10-formyl THF route)
Step 1 of 1: phosphoribosylglycinamide formyltransferase 1 (EC 2.1.2.2). Genes: purN (EEX84_14615, A0A3M8P4Y0)
  N(1)-(5-phospho-beta-D-ribosyl)glycinamide + (6R)-10-formyltetrahydrofolate = N(2)-formyl-N(1)-(5-phospho-beta-D-ribosyl)glycinamide + (6S)-5,6,7,8-tetrahydrofolate + H(+) [RHEA:15053]

Sub-pathway: 5-amino-1-(5-phospho-D-ribosyl)imidazole from N(2)-formyl-N(1)-(5-phospho-D-ribosyl)glycinamide
Step 1 of 2: phosphoribosylformylglycinamidine synthase (EC 6.3.5.3). Genes: purS (EEX84_14640, A0A3M8P484), purL (EEX84_14630, A0A3M8P5G4)
  N(2)-formyl-N(1)-(5-phospho-beta-D-ribosyl)glycinamide + L-glutamine + ATP + H2O = 2-formamido-N(1)-(5-O-phospho-beta-D-ribosyl)acetamidine + L-glutamate + ADP + phosphate + H(+) [RHEA:17129]
Step 1 of 2: phosphoribosylformylglycinamidine synthase (EC 6.3.5.3); glutaminase (EC 3.5.1.2). Genes: purQ (EEX84_14635, A0A3M8P467)
  N(2)-formyl-N(1)-(5-phospho-beta-D-ribosyl)glycinamide + L-glutamine + ATP + H2O = 2-formamido-N(1)-(5-O-phospho-beta-D-ribosyl)acetamidine + L-glutamate + ADP + phosphate + H(+) [RHEA:17129]
  L-glutamine + H2O = L-glutamate + NH4(+) [RHEA:15889]
Step 2 of 2: phosphoribosylformylglycinamidine cyclo-ligase (EC 6.3.3.1). Genes: purM (EEX84_14620, A0A3M8P486)
  2-formamido-N(1)-(5-O-phospho-beta-D-ribosyl)acetamidine + ATP = 5-amino-1-(5-phospho-beta-D-ribosyl)imidazole + ADP + phosphate + H(+) [RHEA:23032]

Sub-pathway: 5-amino-1-(5-phospho-D-ribosyl)imidazole-4-carboxylate from 5-amino-1-(5-phospho-D-ribosyl)imidazole (N5-CAIR route)
Step 1 of 2: 5-(carboxyamino)imidazole ribonucleotide synthase (EC 6.3.4.18). Genes: purK (EEX84_14655, A0A3M8P460)
  5-amino-1-(5-phospho-beta-D-ribosyl)imidazole + hydrogencarbonate + ATP = 5-carboxyamino-1-(5-phospho-D-ribosyl)imidazole + ADP + phosphate + 2 H(+) [RHEA:19317]
Step 2 of 2: 5-(carboxyamino)imidazole ribonucleotide mutase (EC 5.4.99.18). Genes: purE (EEX84_14660, A0A3M8P544)
  5-carboxyamino-1-(5-phospho-D-ribosyl)imidazole + H(+) = 5-amino-1-(5-phospho-D-ribosyl)imidazole-4-carboxylate [RHEA:13193]

Sub-pathway: 5-amino-1-(5-phospho-D-ribosyl)imidazole-4-carboxamide from 5-amino-1-(5-phospho-D-ribosyl)imidazole-4-carboxylate
Step 1 of 2: phosphoribosylaminoimidazolesuccinocarboxamide synthase (EC 6.3.2.6). Genes: purC (EEX84_14645, A0A3M8P471)
  5-amino-1-(5-phospho-D-ribosyl)imidazole-4-carboxylate + L-aspartate + ATP = (2S)-2-[5-amino-1-(5-phospho-beta-D-ribosyl)imidazole-4-carboxamido]succinate + ADP + phosphate + 2 H(+) [RHEA:22628]
Step 2 of 2: adenylosuccinate lyase (EC 4.3.2.2). Genes: purB (EEX84_14650, A0A3M8P450)
  (2S)-2-[5-amino-1-(5-phospho-beta-D-ribosyl)imidazole-4-carboxamido]succinate = 5-amino-1-(5-phospho-beta-D-ribosyl)imidazole-4-carboxamide + fumarate [RHEA:23920]
  N(6)-(1,2-dicarboxyethyl)-AMP = fumarate + AMP [RHEA:16853]

Pathway: IMP biosynthesis via de novo pathway (purine metabolism) in Planococcus salinus.
